Organism: Pyrolobus fumarii 1A. Proteins placed by automatic annotation (unreviewed entries).

Sub-pathway: (S)-tetrahydrodipicolinate from L-aspartate
Step 1 of 4: aspartate kinase (EC 2.7.2.4). Genes: Pyrfu_1317 (G0EGF1)
  L-aspartate + ATP = 4-phospho-L-aspartate + ADP [RHEA:23776]

Pathway: L-lysine biosynthesis via DAP pathway (amino-acid biosynthesis) in Pyrolobus fumarii 1A.
